Organism: Pocillopora damicornis. Proteins placed by automatic annotation (unreviewed entries).

Other members. Genes: pdam_00000165 (A0A3M6UWW2)

Pathway: 3',5'-cyclic AMP degradation (purine metabolism) in Pocillopora damicornis.
